# Cytoskeleton organisation > nuclear dynamics > nuclear shape determination > regulatory factor (NEAP)

Organism: Cucumis sativus L.
Source: MapMan bin assignment (PLAZA 5.0)

Genes assigned to this bin (1):
- CsaV3_2G007300

Identifier: 20.4.3.3
Parent bin: Cytoskeleton organisation > nuclear dynamics > nuclear shape determination
